Alanine and aspartate metabolism in Leptotrichia shahii DSM 19757
Subsystem of AGORA2 Leptotrichia shahii DSM 19757, a genome-scale metabolic model of Leptotrichia shahii DSM 19757, version 2.01. It holds 6 reactions and 6 genes.
Reactions are grouped by the subsystem they have in other AGORA2 strains.

reaction | equation | compartment | EC | gene rule | PMID
ALAR: Alanine Racemase | L-alanine <-> D-alanine | cytoplasm | 5.1.1.1 | B031_RS0110180 or B031_RS0106260 | -
ALAALA: D-alanine--D-alanine ligase (EC 6.3.2.4) | 2 D-alanine + ATP -> ADP + D-Alanyl-D-alanine + H+ + phosphate | cytoplasm | 6.3.2.4 | - | -
ARGSS: Argininosuccinate Synthase | L-aspartate + ATP + L-citrulline -> AMP + N(omega)-(L-Arginino)succinate + H+ + Diphosphate | cytoplasm | 6.3.4.5 | B031_RS0106080 | -
ARGSL: Argininosuccinate Lyase | N(omega)-(L-Arginino)succinate <-> L-arginine + Fumarate | cytoplasm | 4.3.2.1 | B031_RS0101060 | -
ASNS2: asparagine synthetase | L-aspartate + ATP + Ammonium -> AMP + L-asparagine + H+ + Diphosphate | cytoplasm | 6.3.1.1 | B031_RS0104840 | -
ASPTA: Aspartate Transaminase | 2-Oxoglutarate + L-aspartate <-> L-glutamate + Oxaloacetate | cytoplasm | 2.6.1.1 | B031_RS0102010 | -